Organism: Porphyromonas gingivalis W83, genome GCF_000007585.1 (Bacteroidota); 3 of 10 orthologous groups of one pathway present.

- PorA, Pyruvate:ferredoxin oxidoreductase or related 2-oxoacid:ferredoxin oxidoreductase, alpha subunit (COG0674; EC 1.2.7.1): PG_RS01910 (WP_010956015.1, 619 aa), PG_RS02445 (WP_005873434.1, 1193 aa), PG_RS07985 (WP_005874126.1, 360 aa)
- PorB, Pyruvate:ferredoxin oxidoreductase or related 2-oxoacid:ferredoxin oxidoreductase, beta subunit (COG1013; EC 1.2.7.1): PG_RS01915 (WP_005875158.1, 335 aa), PG_RS02445 (WP_005873434.1, 1193 aa), PG_RS07980 (WP_004583472.1, 254 aa)
- PorG, Pyruvate:ferredoxin oxidoreductase or related 2-oxoacid:ferredoxin oxidoreductase, gamma subunit (COG1014; EC 1.2.7.1): PG_RS01910 (WP_010956015.1, 619 aa), PG_RS02445 (WP_005873434.1, 1193 aa), PG_RS02960 (WP_004585221.1, 197 aa), PG_RS07975 (WP_004583473.1, 181 aa)
Not found in this genome: AcoB (COG0022), AceF (COG0508), AcoA (COG1071), PorD (COG1144), PflD (COG1882), AceE (COG2609), PDC1 (COG3961)

Pathway or system: Pyruvate oxidation.
